# RNA biosynthesis > transcriptional activation > GRAS transcription factor

Organism: Arabidopsis thaliana
Source: MapMan bin assignment (Mercator4 X4, Ensembl Plants 39)

Genes assigned to this bin (32):
AT1G07520, AT1G63100, AT2G29060, AT2G29065, AT2G37650, AT3G13840, AT3G46600, AT3G49950, AT3G50650, AT4G08250, AT5G41920, AT5G59450, AT5G66770, AT5G67411, HAM1, HAM2, HAM3, HAM4, LAS, PAT1, RGA1, RGL1, RGL2, RGL3, SCL1,
SCL13, SCL14, SCL21, SCL3, SCL5, SCL8, SHR

Identifier: 15.7.12
Parent bin: RNA biosynthesis > transcriptional activation
